# RNA polymerase - Longicatena caecimuris
KEGG pathway lcg03020
Organism: Longicatena caecimuris (Prokaryotes > Bacteria > other Bacillota > Longicatena)
Projected from a reference pathway through KEGG orthologs, so not all of it need apply to this organism.
Class: Genetic Information Processing > Transcription

## Genes
- L3BBH23_02950: hypothetical protein [K03043; EC 2.7.7.6]
- rpoC (L3BBH23_02960): DNA-directed RNA polymerase subunit beta' [K03046; EC 2.7.7.6]
- rpoA (L3BBH23_03370): DNA-directed RNA polymerase subunit alpha [K03040; EC 2.7.7.6]
- L3BBH23_02450: hypothetical protein [K03048]
